A KEGG organism pathway
Organism: Mus pahari (shrew mouse) (Eukaryotes > Animals > Mammals > Rodents)
Derived from the reference map by orthology, which does not show that the pathway is active here.

Genes:
- Dag1 (110327199): dystroglycan 1 [K06265]
- Tfrc (110329678): transferrin receptor protein 1 [K06503]
- Lamp2 (110313539): lysosome-associated membrane glycoprotein 2 isoform X1 [K06528]
- Lamp1 (110336189): lysosome-associated membrane glycoprotein 1 isoform X1 [K06528]
- 110336402: CD209 antigen-like protein B isoform X1 [K06563]
- 110336405: CD209 antigen-like protein A isoform X1 [K06563]
- 110336929: CD209 antigen-like protein C [K06563]
- 110336930: CD209 antigen-like protein E [K06563]
- Nrp2 (110321868): neuropilin-2 isoform X1 [K06819]
- Myh11 (110329471): myosin-11 isoform X1 [K10352]
- Myh10 (110331089): myosin-10 isoform X1 [K10352]
- Myh14 (110333164): myosin-14 isoform X1 [K10352]
- Myh9 (110334582): myosin-9 [K10352]
- Pcdh11x (110313368): protocadherin delta 1 [K16498]
- Pcdh20 (110325657): protocadherin delta 1 [K16498]
- Pcdh9 (110325829): protocadherin delta 1 [K16498]
- Pcdh7 (110330201): protocadherin delta 1 [K16498]
- Pcdh1 (110332904): protocadherin delta 1 [K16498]

This pathway is Virion - Lassa virus and SFTS virus - Mus pahari (shrew mouse).
KEGG pathway mpah03273
Class: Genetic Information Processing > Information processing in viruses
